Organism: Erythrobacter litoralis HTCC2594. Proteins placed by automatic annotation (unreviewed entries).

Sub-pathway: phenylpyruvate from prephenate
Step 1 of 1: prephenate dehydratase (EC 4.2.1.51). Genes: ELI_10290 (Q2N841)
  prephenate + H(+) = 3-phenylpyruvate + CO2 + H2O [RHEA:21648]

Pathway: L-phenylalanine biosynthesis (amino-acid biosynthesis) in Erythrobacter litoralis HTCC2594.
